Organism: Desulfofundulus thermosubterraneus DSM 16057. Proteins placed by automatic annotation (unreviewed entries).

Member: N-acetylglucosaminyldiphosphoundecaprenol N-acetyl-beta-D-mannosaminyltransferase (EC 2.4.1.187). Genes: SAMN02745219_02171 (A0A1M6I0M4)
  UDP-N-acetyl-alpha-D-mannosamine + N-acetyl-alpha-D-glucosaminyl-di-trans,octa-cis-undecaprenyl diphosphate = N-acetyl-beta-D-mannosaminyl-(1->4)-N-acetyl-alpha-D-glucosaminyl di-trans,octa-cis-undecaprenyl diphosphate + UDP + H(+) [RHEA:16053]

Pathway: teichoic acid biosynthesis (cell wall biogenesis) in Desulfofundulus thermosubterraneus DSM 16057.
